MapMan bin: Enzyme classification > EC_1 oxidoreductases > EC_1.18 oxidoreductase acting on iron-sulfur protein as donor
Species: Actinidia chinensis
Database: MapMan bin assignment (PLAZA 5.0)
Identifier: 50.1.17
Parent bin: Enzyme classification > EC_1 oxidoreductases

Genes assigned to this bin (1):
- Actinidia13487
